One subsystem of 2834112.3 (emmamglass/ProbioticsAndWomensHealth), a genome-scale metabolic model of Bacteroides propionicigenes: 7 reactions and 5 genes.
The model file names no subsystems; reactions are grouped by the subsystem or pathway that their identifiers have in BiGG, VMH, KEGG or MetaCyc, so a group may be only a fragment of its pathway.
Gene identifiers with a prefix, such as rqi:C1M55_27365, appear to be sequence matches in KEGG and can belong to other species.

- 3-Chloro-cis,cis-muconate + H+ <=> Protoanemonin + Cl- + CO2 in the cytosol. rxn03691 (EC 5.5.1.1), encoded by rqi:C1M55_27365.
- Chloroacetic acid + H2O <=> H+ + Cl- + Glycolate in the cytosol. Chloroacetic acid halidohydrolase (EC 3.8.1.2, 3.8.1.3), encoded by cprv:CYPRO_1490.
- H2O + Protoanemonin <=> cis-Acetylacrylate + H+ in the cytosol. Protoanemonin lactonohydrolase (EC 3.1.1.45), encoded by calo:Cal7507_4854 or lgl:AO203_08880 or thc:TCCBUS3UF1_17280.
- trans-4-Carboxymethylenebut-2-en-4-olide + H2O <=> Maleylacetate + H+ in the cytosol. 4-carboxymethylenebut-2-en-4-olide lactonohydrolase (EC 3.1.1.45), encoded by calo:Cal7507_4854 or lgl:AO203_08880 or thc:TCCBUS3UF1_17280.
- 4-Carboxymethylenebut-2-en-4-olide + H2O <=> H+ + Maleylacetate in the cytosol. 4-Carboxymethylenebut-2-en-4-olide lactonohydrolase (EC 3.1.1.45), encoded by calo:Cal7507_4854 or lgl:AO203_08880 or thc:TCCBUS3UF1_17280.
- 2,5-Dichloro-carboxymethylenebut-2-en-4-olide + H2O => 2,5-Dichloro-4-oxohex-2-enedioate + H+ in the cytosol. 4-carboxymethylenebut-2-en-4-olide lactonohydrolase (EC 3.1.1.45), encoded by calo:Cal7507_4854 or lgl:AO203_08880 or thc:TCCBUS3UF1_17280.
- 2,3,5-Trichlorodienelactone + H2O => 2,3,5-Trichloromaleylacetate + H+ in the cytosol. 2,3,5-trichlorodienelactone lactonohydrolase (EC 3.1.1.45), encoded by calo:Cal7507_4854 or lgl:AO203_08880 or thc:TCCBUS3UF1_17280.

Subsystem: Chlorocyclohexane and chlorobenzene degradation